Organism: Sterolibacterium denitrificans. Proteins placed by automatic annotation (unreviewed entries).

Sub-pathway: L-cysteine from L-serine
Step 1 of 2: serine O-acetyltransferase (EC 2.3.1.30). Genes: cysE (SDENCHOL_20943, A0A7Z7MW01)
  L-serine + acetyl-CoA = O-acetyl-L-serine + CoA [RHEA:24560]
Step 2 of 2: cysteine synthase (EC 2.5.1.47). Genes: ACY05_03010 (A0A656ZCU7), cysM (SDENCHOL_20443, A0A7Z7HS72)
  O-acetyl-L-serine + hydrogen sulfide = L-cysteine + acetate [RHEA:14829]

Not placed at a step:
Other members. Genes: cysK (SDENCHOL_21242, A0A7Z7HTN3)

Pathway: L-cysteine biosynthesis (amino-acid biosynthesis) in Sterolibacterium denitrificans.
